Clusters of the STRING functional association network
Organism: Thermococcus kodakarensis KOD1

Mixed, incl. Archaeal-type flagellum, and Cilium: TK_RS00180, TK_RS00185, TK_RS00190, TK_RS00195, flaB1, flaB2, flaB3, flaB4, flaB5, TK_RS00225, TK_RS00230, TK_RS00235, arlG, arlH, flaI, arlJ, TK_RS00260, TK_RS00265, TK_RS00645, TK_RS02305, TK_RS03195, TK_RS06960, TK_RS07745, TK_RS09045, TK_RS09050
Archaeal-type flagellum, and Cilium: TK_RS00180, TK_RS00185, TK_RS00190, TK_RS00195, flaB1, flaB2, flaB3, flaB4, flaB5, TK_RS00225, TK_RS00230, TK_RS00235, arlG, arlH, flaI, arlJ, TK_RS00260, TK_RS00265
Archaeal-type flagellum: flaB1, flaB2, flaB3, flaB4, flaB5, TK_RS00225, TK_RS00230, TK_RS00235, arlG, arlH, flaI, arlJ
Cilium, and Archaeal flagellum: flaB4, flaB5, TK_RS00225, TK_RS00230, arlH, flaI, arlJ
Mixed, incl. tRNA(Ile)-lysidine/2-thiocytidine synthase, N-terminal, and Concanavalin A-like lectin/glucanase domain superfamily: TK_RS00645, TK_RS02305, TK_RS03195, TK_RS06960, TK_RS07745, TK_RS09045, TK_RS09050
Uncharacterized: TK_RS05885, TK_RS05890, TK_RS05895, TK_RS05900, TK_RS05915, TK_RS05925
Mixed, incl. NYN domain, and Histone-fold: TK_RS00755, TK_RS00760, TK_RS03705, TK_RS03720, TK_RS03730, TK_RS03735, pgk2, cpgS, TK_RS05120, TK_RS05125, TK_RS05130, TK_RS05135, TK_RS05140, phr
Histone-fold, and ATP cone domain: TK_RS03705, pgk2, cpgS, TK_RS05120, phr
NYN domain, and Domain of unknown function (DUF1884): TK_RS00755, TK_RS00760, TK_RS03720, TK_RS03730, TK_RS03735
Mixed, incl. Chromosome, and PAC2 family: trmBL2, TK_RS02750, TK_RS02755, albA, TK_RS03670, TK_RS03675, TK_RS05350, TK_RS05355, TK_RS06275, TK_RS06995, TK_RS07005, TK_RS07010, hpkA, TK_RS09480, TK_RS09490, TK_RS09495, TK_RS10695, cpkA, TK_RS10850, TK_RS11250, TK_RS11255, hpkB
Mixed, incl. Chromosome, and PRC-barrel domain: trmBL2, TK_RS02750, TK_RS02755, albA, TK_RS06275, TK_RS06995, TK_RS07005, TK_RS07010, hpkA, cpkA, TK_RS10850, hpkB
Chromosome: trmBL2, albA, TK_RS06275, hpkA, hpkB
Mixed, incl. B12 binding domain, and Arginine catabolic process: TK_RS06995, TK_RS07005, TK_RS07010, cpkA, TK_RS10850
Mixed, incl. PAC2 family, and HAD superfamily: TK_RS09480, TK_RS09490, TK_RS09495, TK_RS10695, TK_RS11250, TK_RS11255
Mixed, incl. Transposition, and DNA alkylation: TK_RS00100, TK_RS01140, TK_RS01145, TK_RS01150, TK_RS01450, TK_RS02455, TK_RS03230, TK_RS03235, TK_RS04185, TK_RS04190, TK_RS12025, TK_RS04195, TK_RS12070, TK_RS04585, tnpA, TK_RS05710, TK_RS07150, rqcH, TK_RS07260, TK_RS07265, TK_RS07530, TK_RS07540, TK_RS07545, TK_RS07550, TK_RS08365, TK_RS11675, TK_RS09210, TK_RS09215, TK_RS09220
Mixed, incl. Transposition, and Recombinase, conserved site: TK_RS01450, TK_RS02455, TK_RS03230, TK_RS03235, TK_RS04185, TK_RS04190, TK_RS12025, TK_RS04195, TK_RS12070, TK_RS04585, tnpA, TK_RS07530, TK_RS07540, TK_RS07545, TK_RS07550, TK_RS08365, TK_RS11675, TK_RS09210, TK_RS09215, TK_RS09220
Mixed, incl. Transposition, and Recombinase, conserved site: TK_RS01450, TK_RS02455, TK_RS03230, TK_RS03235, TK_RS04585, tnpA, TK_RS07530, TK_RS07540, TK_RS07545, TK_RS07550, TK_RS08365, TK_RS11675, TK_RS09210, TK_RS09215, TK_RS09220
Transposition: TK_RS01450, TK_RS02455, TK_RS03230, TK_RS03235, TK_RS04585, tnpA
KR domain, and HicA superfamily: TK_RS07530, TK_RS07540, TK_RS07545, TK_RS07550, TK_RS08365
Probable transposase, IS891/IS1136/IS1341, and Extracellular region: TK_RS04185, TK_RS04190, TK_RS12025, TK_RS04195, TK_RS12070
DNA alkylation, and AAA ATPase domain: TK_RS00100, TK_RS05710, TK_RS07150, rqcH, TK_RS07265
Mixed, incl. Glycosyltransferase 2-like, and Glycosyl transferases group 1: rtcB, TK_RS01770, TK_RS01775, TK_RS01780, TK_RS12285, TK_RS01790, wecB, TK_RS06075, TK_RS06080, TK_RS06565, TK_RS06570, TK_RS06585, TK_RS08565, TK_RS08570, TK_RS08575, TK_RS08580, TK_RS08585, TK_RS08595, TK_RS08600, TK_RS08605, TK_RS08610, TK_RS08615, TK_RS08620, TK_RS11670, TK_RS08630, TK1727, TK_RS08655, TK_RS08660, TK_RS08665, TK_RS08670, TK_RS08675, TK_RS08685, thpR, TK_RS08695, TK_RS08700, TK_RS09100, TK_RS09105, TK_RS09110, TK_RS09115, TK_RS09120, TK_RS09125, TK_RS11340, TK_RS11345, TK_RS11350, TK_RS11500, TK_RS11505, TK_RS11510, TK_RS11525
Ribosomal protein L2, domain 2, and Large ribosomal subunit rRNA binding: rpl10, rpl5, rps4e, rpl24, rpl14, rpl29, rpl2, rpl4
Mixed, incl. Glycosyltransferase 2-like, and Glycosyl transferases group 1: wecB, TK_RS06075, TK_RS06080, TK_RS06565, TK_RS06570, TK_RS06585, TK_RS08565, TK_RS08570, TK_RS08575, TK_RS08580, TK_RS08585, TK_RS08595, TK_RS08600, TK_RS08605, TK_RS08610, TK_RS08615, TK_RS08620, TK_RS11670, TK_RS08630, TK1727, TK_RS08655, TK_RS08660, TK_RS08665, TK_RS08670, TK_RS08675, TK_RS08685, thpR, TK_RS08695, TK_RS08700, TK_RS09100, TK_RS09105, TK_RS09110, TK_RS09115, TK_RS09120, TK_RS09125, TK_RS11340, TK_RS11345, TK_RS11350
Mixed, incl. Glycosyltransferase 2-like, and Glycosyl transferases group 1: wecB, TK_RS06075, TK_RS06080, TK_RS06565, TK_RS06570, TK_RS06585, TK_RS08565, TK_RS08570, TK_RS08575, TK_RS08580, TK_RS08585, TK_RS08595, TK_RS08600, TK_RS08605, TK_RS08610, TK_RS08615, TK_RS08620, TK_RS11670, TK_RS08630, TK1727, TK_RS08655, TK_RS08660, TK_RS08665, TK_RS08670, TK_RS08675, TK_RS08685, thpR, TK_RS08695, TK_RS08700, TK_RS11340, TK_RS11345, TK_RS11350
Mixed, incl. Glycosyltransferase 2-like, and Glycosyl transferases group 1: wecB, TK_RS06075, TK_RS06080, TK_RS08565, TK_RS08570, TK_RS08575, TK_RS08580, TK_RS08585, TK_RS08595, TK_RS08600, TK_RS08605, TK_RS08610, TK_RS08615, TK_RS08620, TK_RS11670, TK_RS08630, TK1727, TK_RS11340, TK_RS11345, TK_RS11350
Mixed, incl. Glycosyltransferase 2-like, and Phosphotransferase activity, for other substituted phosphate groups: wecB, TK_RS06075, TK_RS06080, TK_RS08565, TK_RS08570, TK_RS08575, TK_RS08580, TK_RS08585, TK_RS11340, TK_RS11345, TK_RS11350
Mixed, incl. Racemase and epimerase activity, acting on carbohydrates and derivatives, and 6-phosphogluconate dehydrogenase-like, C-terminal domain superfamily: wecB, TK_RS06075, TK_RS06080, TK_RS11340, TK_RS11345, TK_RS11350
Glycosyltransferase like family 2, and 2-C-methyl-D-erythritol 4-phosphate cytidylyltransferase: TK_RS08565, TK_RS08570, TK_RS08575, TK_RS08580, TK_RS08585
Glycosyltransferase Family 4, and Glycosyltransferase like family 2: TK_RS08595, TK_RS08600, TK_RS08605, TK_RS08610, TK_RS08615
Glycosyltransferase subfamily 4-like, N-terminal domain, and Aminobenzoate degradation: TK_RS08655, TK_RS08660, TK_RS08665, TK_RS08670, TK_RS08675
Mixed, incl. Peptidase M50, and tRNA thiolation protein, TtcA/Ctu1 type: TK_RS09100, TK_RS09105, TK_RS09110, TK_RS09115, TK_RS09120, TK_RS09125
RNA splicing, and 16S rRNA methyltransferase RsmB/F: rtcB, TK_RS01770, TK_RS01775, TK_RS01780, TK_RS12285
Mostly uncharacterized, incl. Chloride transport, and Glycosyl transferase 4-like: TK_RS00840, TK_RS00845, TK_RS00850, TK_RS00855, TK_RS04365, TK_RS04370, TK_RS04375, TK_RS04380, TK_RS04385, TK_RS04395, TK_RS04400, amrS, TK_RS04410, TK_RS04415, TK_RS04420, TK_RS07350
Mixed, incl. Chloride transport, and Glycosyl transferase 4-like: TK_RS04370, TK_RS04375, TK_RS04380, TK_RS04385, TK_RS04395, TK_RS04400, TK_RS04410
Organic radical-activating enzymes, and Nucleus: TK_RS00840, TK_RS00845, TK_RS00850, TK_RS00855, amrS, TK_RS07350
Mostly uncharacterized, incl. dGTPase activity, and TatD related DNase: TK_RS00740, TK_RS00745, TK_RS00750, TK_RS01530, TK_RS01535, TK_RS01540, TK_RS01545, TK_RS01550, TK_RS01555, TK_RS01560, TK_RS01565, TK_RS01570
Mixed, incl. dGTPase activity, and Peptidase family M28: TK_RS01530, TK_RS01535, TK_RS01540, TK_RS01545, TK_RS01550, TK_RS01555
Mixed, incl. FHIT family, and Cytokinesis: TK_RS08135, sepF, TK_RS08145, TK_RS08175, TK_RS08180
Mixed, incl. EKC/KEOPS complex, and AAA domain: serK, TK_RS03355, TK_RS10655, kae1, TK_RS10665, TK_RS11410, TK_RS11415, TK_RS11420, cgi121, TK_RS11435, ftsZ2, TK_RS11445, TK_RS11450
